Organism: Magnolia biondii
Source: MapMan bin assignment (PLAZA 5.0)

Genes assigned to this bin (4):
MBI06_g41841_MAGBIO, MBI01_g34153_MAGBIO, MBI01_g41444_MAGBIO, MBI06_g08459_MAGBIO

MapMan bin: Protein homeostasis > autophagy > nucleation complexes > regulatory component VPS30/ATG6
Identifier: 19.3.2.2
Parent bin: Protein homeostasis > autophagy > nucleation complexes
